One subsystem of EMBL GEMs Mycobacterium thermoresistibile ATCC 19527, a genome-scale metabolic model of Mycobacterium thermoresistibile ATCC 19527: 3 reactions and 2 genes.
The model file names no subsystems; reactions are grouped by the subsystem or pathway that their identifiers have in BiGG, VMH, KEGG or MetaCyc, so a group may be only a fragment of its pathway.

1. Glycerate kinase, EC 2.7.1.31
   ATP + (R)-Glycerate => 3-Phospho-D-glycerate + ADP + H+  (cytosol)
   Genes: WP_003924699.1

2. Glycolate dehydrogenase (NAD), EC 1.1.1.79
   Glyoxylate + H+ + NADH => Glycolate + NAD+  (cytosol)
   Genes: WP_003927885.1

3. Glycolate dehydrogenase (NADP), EC 1.1.1.79
   Glyoxylate + H+ + NADPH => Glycolate + NADP+  (cytosol)
   Genes: WP_003927885.1

Subsystem: Glyoxylate Metabolism